# Campylobacter lari RM15622

Carbohydrate-active enzymes of this genome, by CAZy family (locus or protein name [GenBank protein]).
Taxonomy ID: 201
Lineage: cellular organisms; Bacteria; Pseudomonadati; Campylobacterota; Epsilonproteobacteria; Campylobacterales; Campylobacteraceae; Campylobacter
Glycoside Hydrolases (GH) in 4 proteins; GlycosylTransferases (GT) in 27 proteins; Carbohydrate Esterases (CE) in 1 proteins; Carbohydrate-Binding Modules (CBM) in 1 proteins

GH23
  UPTC15622_00735 (SlT) [XMD75857.1]
GH23+CBM50
  UPTC15622_00662 (MltD) [XMD75784.1]
GH73
  UPTC15622_00058 [XMD75218.1]
GHnc
  UPTC15622_00017 [XMD75178.1]
GT2
  UPTC15622_01361 [XMD76459.1]
  UPTC15622_01358 [XMD76456.1]
  UPTC15622_00301 [XMD75456.1]
  UPTC15622_01356 (WaaV) [XMD76454.1]
  UPTC15622_00302 [XMD75457.1]
GT2+GT2
  UPTC15622_01362 [XMD76460.1]
GT4
  UPTC15622_01371 (PglA) [XMD76469.1]
  UPTC15622_01368 (PglH) [XMD76466.1]
  UPTC15622_01369 (PglJ) [XMD76467.1]
GT9
  UPTC15622_01364 (WaaC) [XMD76462.1]
  UPTC15622_01355 (WaaF) [XMD76453.1]
GT19
  UPTC15622_01486 (LpxB) [XMD76579.1]
GT28
  UPTC15622_00768 (MurG) [XMD75889.1]
GT30
  UPTC15622_01117 (KdtA) [XMD76219.1]
GT32
  UPTC15622_01360 [XMD76458.1]
GT51
  UPTC15622_01608 (PbpB) [XMD76689.1]
  UPTC15622_01193 (PbpA) [XMD76295.1]
GT66
  UPTC15622_01370 (PglB) [XMD76468.1]
GT107+GT107
  UPTC15622_00317 (KpsC) [XMD75472.1]
GT111+GT8+GT8
  UPTC15622_00307 [XMD75462.1]
GT119
  UPTC15622_00596 (FtsW) [XMD75722.1]
  UPTC15622_00614 (RodA) [XMD75736.1]
GTnc
  UPTC15622_01434 (PseG) [XMD76527.1]
  UPTC15622_00300 [XMD75455.1]
  UPTC15622_00026 [XMD75187.1]
  UPTC15622_00650 [XMD75772.1]
CE11
  UPTC15622_00216 (LpxC) [XMD75372.1]